Hexose metabolism in Falcunculus frontatus

Class: Carbohydrate metabolism. Proteins placed by automatic annotation (unreviewed entries).

Member: aldose 1-epimerase (EC 5.1.3.3). Genes: Galm (FALFRO_R09974, A0A7K6KX17)
  alpha-D-glucose = beta-D-glucose [RHEA:10264]
  alpha-D-galactose = beta-D-galactose [RHEA:28675]
Member: hexokinase (EC 2.7.1.1); glucokinase (EC 2.7.1.2). Genes: Hk2 (FALFRO_R11594, A0A7K6KTJ6), Hk1 (FALFRO_R07627, A0A7K6LUW5)
  D-glucose + ATP = D-glucose 6-phosphate + ADP + H(+) [RHEA:17825]
  a D-hexose + ATP = a D-hexose 6-phosphate + ADP + H(+) [RHEA:22740]
  D-fructose + ATP = D-fructose 6-phosphate + ADP + H(+) [RHEA:16125]
Member: hexokinase (EC 2.7.1.1); glucokinase (EC 2.7.1.2). Genes: Gck (FALFRO_R00753, A0A7K6KRF0)
  D-glucose + ATP = D-glucose 6-phosphate + ADP + H(+) [RHEA:17825]
  a D-hexose + ATP = a D-hexose 6-phosphate + ADP + H(+) [RHEA:22740]
  D-fructose + ATP = D-fructose 6-phosphate + ADP + H(+) [RHEA:16125]
  D-mannose + ATP = D-mannose 6-phosphate + ADP + H(+) [RHEA:11028]
